# Pentose and glucuronate interconversions - Intestinibacillus sp. NTUH-41-i26
KEGG pathway int00040
Organism: Intestinibacillus sp. NTUH-41-i26 (Prokaryotes > Bacteria > Clostridia > Intestinibacillus)
Genes are placed on KEGG's reference pathway by orthology. The organism may not use every step.
Class: Metabolism > Carbohydrate metabolism

Glucuronate degradation, glucuronate => pyruvate + glyceraldehyde-3P (module M00061, complete in this genome)
1) D-Glucuronate <=> D-Fructuronate (R01482, EC 5.3.1.12). Catalysed by glucuronate isomerase: uxaC (RX717_07160).
2) D-Fructuronate <=> D-Mannonate. D-Mannonate + NAD+ <=> D-Fructuronate + NADH + H+ (R02454, EC 1.1.1.57). Catalysed by fructuronate reductase: RX717_03080, RX717_10085.
3) D-Mannonate <=> 2-Dehydro-3-deoxy-D-gluconate. D-Mannonate <=> 2-Dehydro-3-deoxy-D-gluconate + H2O (R05606, EC 4.2.1.8). Catalysed by mannonate dehydratase: uxuA (RX717_10080).
4) 2-Dehydro-3-deoxy-D-gluconate <=> 2-Dehydro-3-deoxy-6-phospho-D-gluconate. ATP + 2-Dehydro-3-deoxy-D-gluconate <=> ADP + 2-Dehydro-3-deoxy-6-phospho-D-gluconate (R01541, EC 2.7.1.45). Catalysed by 2-dehydro-3-deoxygluconokinase: RX717_04055.
5) 2-Dehydro-3-deoxy-6-phospho-D-gluconate <=> Pyruvate + D-Glyceraldehyde 3-phosphate. 2-Dehydro-3-deoxy-6-phospho-D-gluconate <=> D-Glyceraldehyde 3-phosphate + Pyruvate (R05605, EC 4.1.2.14). Catalysed by 2-dehydro-3-deoxyphosphogluconate aldolase / (4S)-4-hydroxy-2-oxoglutarate aldolase: eda (RX717_04065), RX717_06300.

Galacturonate degradation, bacteria, galacturonate => pyruvate + glyceraldehyde-3P (module M00631, complete in this genome)
1) D-Galacturonate <=> D-Tagaturonate (R01983, EC 5.3.1.12). Catalysed by glucuronate isomerase: uxaC.
2) D-Tagaturonate => D-Altronate. D-Altronate + NAD+ <=> D-Tagaturonate + NADH + H+ (R02555, EC 1.1.1.58). Catalysed by tagaturonate reductase: RX717_02125, RX717_05605, RX717_06085.
3) D-Altronate => 2-Dehydro-3-deoxy-D-gluconate. D-Altronate <=> 2-Dehydro-3-deoxy-D-gluconate + H2O (R01540, EC 4.2.1.7). Catalysed by altronate hydrolase: RX717_02130, RX717_05610; altronate dehydratase small subunit: RX717_01475; altronate dehydratase large subunit: RX717_01480, RX717_14330.
4) 2-Dehydro-3-deoxy-D-gluconate <=> 2-Dehydro-3-deoxy-6-phospho-D-gluconate. Reaction R01541 (RX717_04055), as in step 4 of module M00061.
5) 2-Dehydro-3-deoxy-6-phospho-D-gluconate <=> Pyruvate + D-Glyceraldehyde 3-phosphate. Reaction R05605 (eda, RX717_06300), as in step 5 of module M00061.

Further reactions
Xylitol <=> D-Xylulose. Xylitol + NAD+ <=> D-Xylulose + NADH + H+ (R01896, EC 1.1.1.14). Catalysed by L-iditol 2-dehydrogenase: RX717_00645, RX717_00885, RX717_00890, RX717_02225, RX717_12000, RX717_12195.
2-Dehydro-3-deoxy-D-gluconate <=> (4S)-4,6-Dihydroxy-2,5-dioxohexanoate. 2-Dehydro-3-deoxy-D-gluconate + NAD+ <=> (4S)-4,6-Dihydroxy-2,5-dioxohexanoate + NADH + H+ (R01542, EC 1.1.1.127). Catalysed by 2-dehydro-3-deoxy-D-gluconate 5-dehydrogenase: RX717_01935, RX717_05725.
D-Tagaturonate <=> D-Fructuronate (R11624, EC 5.1.2.7). Catalysed by tagaturonate epimerase: RX717_00075, RX717_02045, RX717_05995.
D-Ribulose 5-phosphate <=> D-Xylulose 5-phosphate (R01529, EC 5.1.3.1). Catalysed by ribulose-phosphate 3-epimerase: rpe (RX717_06940).
D-Ribulose 1-phosphate <=> Glycerone phosphate + Glycolaldehyde (R12696, EC 4.1.2.17). Catalysed by L-fuculose-phosphate aldolase: RX717_00625, RX717_00680.

Modules complete in this genome
Glucuronate degradation, glucuronate => pyruvate + glyceraldehyde-3P (M00061)
Galacturonate degradation, bacteria, galacturonate => pyruvate + glyceraldehyde-3P (M00631)
